Pathway: Toluene degradation - Plantactinospora sp. BB1
KEGG pathway plat00623
Organism: Plantactinospora sp. BB1 (Prokaryotes > Bacteria > Actinomycetota > Plantactinospora)
The steps and any description are KEGG's general ones. This genome's genes are matched to them by orthology.
Class: Metabolism > Xenobiotics biodegradation and metabolism

[Toluene degradation, toluene => benzoate (module M00538, partly present)]
1) Toluene => Benzyl alcohol. Reaction R02550. No gene is listed for this step.
2) Benzyl alcohol => Benzaldehyde. Benzyl alcohol + NAD+ <=> Benzaldehyde + NADH + H+ (R01763, EC 1.1.1.90). Catalysed by aryl-alcohol dehydrogenase: C6W10_17090.
3) Benzaldehyde => Benzoate. Benzaldehyde + NAD+ + H2O <=> Benzoate + NADH + H+ (R01419, EC 1.2.1.28). Catalysed by benzaldehyde dehydrogenase (NAD): C6W10_03090.

[Further reactions]
* 3-Hydroxybenzaldehyde => 3-Hydroxybenzoate. 3-Hydroxybenzaldehyde + NAD+ + H2O <=> 3-Hydroxybenzoate + NADH + H+ (R07667, EC 1.2.1.28). Catalysed by benzaldehyde dehydrogenase (NAD): C6W10_03090.
* 4-Hydroxybenzaldehyde => 4-Hydroxybenzoate. 4-Hydroxybenzaldehyde + NAD+ + H2O <=> 4-Hydroxybenzoate + NADH + H+ (R01293, EC 1.2.1.28). Catalysed by benzaldehyde dehydrogenase (NAD): C6W10_03090.
* 3-Chloro-2-methyldienelactone => 3-Chloro-2-methylmaleylacetate. 3-Chloro-2-methyldienelactone + H2O <=> 3-Chloro-2-methylmaleylacetate (R09220, EC 3.1.1.45). Catalysed by carboxymethylenebutenolidase: C6W10_08130.
* 2-Chloro-5-methyl-cis-dienelactone => 2-Chloro-5-methylmaleylacetate. 2-Chloro-5-methyl-cis-dienelactone + H2O <=> 2-Chloro-5-methylmaleylacetate (R09222, EC 3.1.1.45). Catalysed by carboxymethylenebutenolidase: C6W10_08130.
